Organism: Burkholderia thailandensis E264. Proteins placed by automatic annotation (unreviewed entries).

Sub-pathway: carbamoyl phosphate from L-arginine
Step 1 of 2: arginine deiminase (EC 3.5.3.6). Genes: arcA (BTH_I2384, Q2SVZ4)
  L-arginine + H2O = L-citrulline + NH4(+) [RHEA:19597]

Pathway: L-arginine degradation via ADI pathway (amino-acid degradation) in Burkholderia thailandensis E264.
